Carbohydrate-active enzymes of one genome, by CAZy family (locus or protein name [GenBank protein]).
Glycoside Hydrolases (GH) in 46 proteins; GlycosylTransferases (GT) in 36 proteins; Polysaccharide Lyases (PL) in 2 proteins; Carbohydrate Esterases (CE) in 6 proteins; Carbohydrate-Binding Modules (CBM) in 14 proteins

GH3
  ACQZ3X_15240 [XUA00369.1]
  ACQZ3X_13335 (NagZ) [XTZ99653.1]
GH5
  ACQZ3X_07175 [XTZ96046.1]
GH6+CBM2
  ACQZ3X_01230 (ChbA) [XTZ96423.1]
GH13
  ACQZ3X_07595 (TreS) [XTZ96122.1]
  ACQZ3X_07570 (TreY) [XTZ96117.1]
GH15
  ACQZ3X_11255 [XTZ99285.1]
GH18+CBM5
  ACQZ3X_07770 [XTZ96152.1]
GH23
  ACQZ3X_18840 [XUA00398.1]
  ACQZ3X_22845 [XTZ98134.1]
  ACQZ3X_13795 [XTZ99739.1]
  ACQZ3X_09810 [XTZ99016.1]
  ACQZ3X_15550 [XUA00068.1]
  ACQZ3X_25365 [XTZ98607.1]
GH23+CBM50
  ACQZ3X_09580 [XTZ98975.1]
GH24
  ACQZ3X_14675 [XTZ99904.1]
  ACQZ3X_20550 [XTZ97721.1]
  ACQZ3X_14330 [XTZ99838.1]
GH28
  ACQZ3X_02465 [XTZ96657.1]
  ACQZ3X_10635 [XTZ99168.1]
  ACQZ3X_02705 [XTZ96702.1]
GH31
  ACQZ3X_13250 [XTZ99640.1]
GH32
  ACQZ3X_04780 [XTZ95602.1]
GH37
  ACQZ3X_07780 (TreA) [XTZ96154.1]
GH73
  ACQZ3X_00110 (FlgJ) [XTZ96222.1]
GH77
  ACQZ3X_07575 (MalQ) [XTZ96118.1]
GH102
  ACQZ3X_22485 (MltA) [XTZ98074.1]
GH103
  ACQZ3X_04560 [XTZ95560.1]
  ACQZ3X_14130 (MltB) [XTZ99801.1]
GH135
  ACQZ3X_06710 [XTZ95959.1]
GH166+CE21
  ACQZ3X_25440 [XTZ98619.1]
  ACQZ3X_21010 [XTZ97807.1]
GH186
  ACQZ3X_07705 [XTZ96142.1]
  ACQZ3X_22320 [XTZ98041.1]
  ACQZ3X_21355 [XTZ97869.1]
GH191
  ACQZ3X_25595 [XTZ98650.1]
GHnc
  ACQZ3X_04705 [XTZ95588.1]
  ACQZ3X_22380 [XTZ98053.1]
  ACQZ3X_02505 [XTZ96665.1]
  ACQZ3X_25880 [XUA00487.1]
GHnc+GH13
  ACQZ3X_07600 [XTZ96123.1]
GT2
  ACQZ3X_00295 [XTZ96258.1]
  ACQZ3X_22315 (MdoH) [XTZ98040.1]
  ACQZ3X_07830 (PgaC) [XTZ96163.1]
  ACQZ3X_25805 [XTZ98690.1]
  ACQZ3X_25800 [XTZ98689.1]
  ACQZ3X_17015 [XTZ97053.1]
  ACQZ3X_15660 [XUA00087.1]
  ACQZ3X_00190 [XTZ96238.1]
  ACQZ3X_11960 [XTZ99412.1]
  ACQZ3X_15665 [XUA00374.1]
  ACQZ3X_25795 [XTZ98688.1]
GT4
  ACQZ3X_03475 [XTZ96833.1]
  ACQZ3X_08620 [XUA00312.1]
  ACQZ3X_03455 [XTZ96829.1]
  ACQZ3X_25465 (PelF) [XTZ98624.1]
GT5
  ACQZ3X_07605 (GlgA) [XTZ96124.1]
GT9
  ACQZ3X_01505 (WaaC) [XTZ96474.1]
  ACQZ3X_15640 (WaaC) [XUA00084.1]
  ACQZ3X_16325 (WaaF) [XUA00208.1]
GT19
  ACQZ3X_11475 (LpxB) [XTZ99322.1]
GT20
  ACQZ3X_03930 (OtsA) [XTZ96916.1]
  ACQZ3X_01975 (OtsA) [XTZ96563.1]
GT28
  ACQZ3X_22665 (MurG) [XTZ98102.1]
GT30
  ACQZ3X_15635 (WaaA) [XUA00083.1]
GT32
  ACQZ3X_00300 [XTZ96259.1]
GT51
  ACQZ3X_23035 (MtgA) [XTZ98170.1]
  ACQZ3X_21805 [XTZ97948.1]
GT83
  ACQZ3X_11945 [XTZ99409.1]
  ACQZ3X_04345 [XTZ95518.1]
GT104
  ACQZ3X_13325 (EarP) [XTZ99652.1]
GT119
  ACQZ3X_18970 (RodA) [XTZ97422.1]
  ACQZ3X_22660 (FtsW) [XTZ98101.1]
GT121
  ACQZ3X_25790 [XTZ98687.1]
  ACQZ3X_16355 [XUA00214.1]
GT130
  ACQZ3X_12075 (fragment) [XTZ99432.1]
GTnc
  ACQZ3X_00855 [XTZ96363.1]
PL3
  ACQZ3X_23040 [XTZ98171.1]
PLnc
  ACQZ3X_03460 [XTZ96830.1]
CE4
  ACQZ3X_08435 (PuuE) [XTZ98767.1]
CE4+GH153
  ACQZ3X_07825 (PgaB) [XTZ96162.1]
CE8
  ACQZ3X_07080 [XTZ96027.1]
CE11
  ACQZ3X_22700 (LpxC) [XTZ98109.1]
CBM32
  ACQZ3X_07790 [XTZ96156.1]
  ACQZ3X_06860 [XTZ95986.1]
CBM32+CBM32
  ACQZ3X_00705 [XTZ96334.1]
CBM48+GH13
  ACQZ3X_07580 (TreZ) [XTZ96119.1]
  ACQZ3X_07585 (GlgX) [XTZ96120.1]
  ACQZ3X_07590 (GlgB) [XTZ96121.1]
CBM50
  ACQZ3X_18940 [XUA00399.1]
  ACQZ3X_12555 [XTZ99521.1]
  ACQZ3X_08300 (LysM) [XTZ98743.1]
  ACQZ3X_13290 [XTZ99648.1]
CBM63
  ACQZ3X_14980 [XTZ99960.1]

Name of this entry: Ralstonia pseudosolanacearum UW559_UCD729.